Biotin metabolism - Candidatus Accumulibacter cognatus
KEGG pathway acog00780
Organism: Candidatus Accumulibacter cognatus (Prokaryotes > Bacteria > Betaproteobacteria > Accumulibacter)
Derived from the reference map by orthology, which does not show that the pathway is active here.
Only part of this genome's gene assignments is listed here.
Class: Metabolism > Metabolism of cofactors and vitamins

Biotin biosynthesis, pimeloyl-ACP/CoA => biotin (module M00123, complete in this genome)
1. Pimeloyl-[acyl-carrier protein] => 8-Amino-7-oxononanoate. Pimeloyl-[acyl-carrier protein] + L-Alanine <=> 8-Amino-7-oxononanoate + Acyl-carrier protein + CO2 (R10124, EC 2.3.1.47). Catalysed by 8-amino-7-oxononanoate synthase: bioF (HWD57_19730).
2. New starting compound: Pimeloyl-CoA => 8-Amino-7-oxononanoate. Pimeloyl-CoA + L-Alanine <=> 8-Amino-7-oxononanoate + CoA + CO2 (R03210, EC 2.3.1.47). Catalysed by 8-amino-7-oxononanoate synthase: bioF.
3. 8-Amino-7-oxononanoate => 7,8-Diaminononanoate. Reaction R03231.
4. 7,8-Diaminononanoate => Dethiobiotin. ATP + 7,8-Diaminononanoate + CO2 <=> ADP + Orthophosphate + Dethiobiotin (R03182, EC 6.3.3.3). Catalysed by dethiobiotin synthetase: bioD (HWD57_19715).
5. Dethiobiotin => Biotin. Dethiobiotin + Sulfur donor + 2 S-Adenosyl-L-methionine + 2 e- + 2 H+ <=> Biotin + 2 L-Methionine + 2 5'-Deoxyadenosine (R01078, EC 2.8.1.6). Catalysed by biotin synthase: bioB (HWD57_13505).

Further reactions
Malonyl-[acyl-carrier protein] => Malonyl-[acp] methyl ester. S-Adenosyl-L-methionine + Malonyl-[acyl-carrier protein] <=> S-Adenosyl-L-homocysteine + Malonyl-[acp] methyl ester (R09543, EC 2.1.1.197). Catalysed by malonyl-CoA O-methyltransferase: bioC (HWD57_13510), bioC (HWD57_19720).
3-Hydroxyglutaryl-[acp] methyl ester => Enoylglutaryl-[acp] methyl ester. 3-Hydroxyglutaryl-[acp] methyl ester <=> Enoylglutaryl-[acp] methyl ester + H2O (R10117, EC 4.2.1.59). Catalysed by 3-hydroxyacyl-[acyl-carrier-protein] dehydratase: fabZ (HWD57_21010).
3-Hydroxypimeloyl-[acp] methyl ester => Enoylpimeloyl-[acp] methyl ester. 3-Hydroxypimeloyl-[acp] methyl ester <=> Enoylpimeloyl-[acp] methyl ester + H2O (R10121, EC 4.2.1.59). Catalysed by 3-hydroxyacyl-[acyl-carrier-protein] dehydratase: fabZ.
8-Amino-7-(carboxyamino)nonanoate => Dethiobiotin. 8-Amino-7-(carboxyamino)nonanoate + ATP <=> Dethiobiotin + ADP + Orthophosphate (R12934, EC 6.3.3.3). Catalysed by dethiobiotin synthetase: bioD.
Biotin => Biotinyl-5'-AMP. ATP + Biotin <=> Diphosphate + Biotinyl-5'-AMP (R01074, EC 6.3.4.15). Catalysed by BirA family transcriptional regulator, biotin operon repressor / biotin---[acetyl-CoA-carboxylase] ligase: HWD57_14575.
Biotinyl-5'-AMP => Holo-[carboxylase]. Biotinyl-5'-AMP + Apo-[carboxylase] <=> AMP + Holo-[carboxylase] (R05145, EC 6.3.4.15). Catalysed by BirA family transcriptional regulator, biotin operon repressor / biotin---[acetyl-CoA-carboxylase] ligase: HWD57_14575.

Modules complete in this genome
Biotin biosynthesis, pimeloyl-ACP/CoA => biotin (M00123)
Pimeloyl-ACP biosynthesis, BioC-BioH pathway, malonyl-ACP => pimeloyl-ACP (M00572)
